Organism: Prasinoderma coloniale
Source: MapMan bin assignment (PLAZA 5.0)

AMP deaminase activities (1):
PRCOL_00006432

IMP dehydrogenase (1):
PRCOL_00001751

Synthetase (1):
PRCOL_00000667

MapMan bin: Nucleotide metabolism > purines > GMP biosynthesis
Identifier: 6.1.2
Parent bin: Nucleotide metabolism > purines
Child terms with annotated genes: Nucleotide metabolism > purines > GMP biosynthesis > AMP deaminase activities (1); Nucleotide metabolism > purines > GMP biosynthesis > IMP dehydrogenase (IMPDH) (1); Nucleotide metabolism > purines > GMP biosynthesis > GMP synthetase (GMPS) (1)
